L-phenylalanine degradation in Gossypium tomentosum

Class: Amino-acid degradation. Proteins placed by automatic annotation (unreviewed entries).

Sub-pathway: acetoacetate and fumarate from L-phenylalanine
Step 4 of 6: homogentisate 1,2-dioxygenase (EC 1.13.11.5). Genes: ES332_D01G062700v1 (A0A5D2M5V5), ES332_A01G071500v1 (A0A5D2RNU1)
  homogentisate + O2 = 4-maleylacetoacetate + H(+) [RHEA:15449]
Step 6 of 6: fumarylacetoacetase (EC 3.7.1.2). Genes: ES332_D07G220000v1 (A0A5D2KA30), ES332_D06G268600v1 (A0A5D2KP06), ES332_D05G192800v1 (A0A5D2L0J1), ES332_A06G245400v1 (A0A5D2Q8D2), ES332_A05G189300v1 (A0A5D2QK46)
  4-fumarylacetoacetate + H2O = acetoacetate + fumarate + H(+) [RHEA:10244]
